Organism: Elizabethkingia bruuniana. Proteins placed by automatic annotation (unreviewed entries).

Sub-pathway: malonyl-CoA from acetyl-CoA
Step 1 of 1: biotin carboxylase (EC 6.3.4.14). Genes: accC (I6H88_05120, A0A7T7ZZ27)
  N(6)-biotinyl-L-lysyl-[protein] + hydrogencarbonate + ATP = N(6)-carboxybiotinyl-L-lysyl-[protein] + ADP + phosphate + H(+) [RHEA:13501]
Step 1 of 1: acetyl-CoA carboxytransferase (EC 2.1.3.15). Genes: accA (I6H88_05070, A0A7T7V190), accD (I6H88_08125, A0A7T8A0F6)
  N(6)-carboxybiotinyl-L-lysyl-[protein] + acetyl-CoA = N(6)-biotinyl-L-lysyl-[protein] + malonyl-CoA [RHEA:54728]

Pathway: malonyl-CoA biosynthesis (lipid metabolism) in Elizabethkingia bruuniana.
